Propanoate degradation in Streptomyces albireticuli

Class: Organic acid metabolism. Proteins placed by automatic annotation (unreviewed entries).

Member: aconitate hydratase (EC 4.2.1.3). Genes: acnA (CK936_15180, A0A2A2D9T6)
  citrate = D-threo-isocitrate [RHEA:10336]
Member: 3-isopropylmalate dehydratase (EC 4.2.1.33). Genes: leuC (CK936_13155, A0A2A2DAT4)
  (2R,3S)-3-isopropylmalate = (2S)-2-isopropylmalate [RHEA:32287]
